Pathway: Lipoic acid metabolism - Gynuella sunshinyii
KEGG pathway gsn00785
Organism: Gynuella sunshinyii (Prokaryotes > Bacteria > other Gammaproteobacteria > Gynuella)
Derived from the reference map by orthology, which does not show that the pathway is active here.
Class: Metabolism > Metabolism of cofactors and vitamins

Pyruvate oxidation, pyruvate => acetyl-CoA (module M00307, complete in this genome):
1. Pyruvate + Thiamin diphosphate => 2-(alpha-Hydroxyethyl)thiamine diphosphate. Pyruvate + Thiamin diphosphate <=> 2-(alpha-Hydroxyethyl)thiamine diphosphate + CO2 (R00014, EC 1.2.4.1). Catalysed by pyruvate dehydrogenase E1 component: YC6258_02919.
2. 2-(alpha-Hydroxyethyl)thiamine diphosphate + Enzyme N6-(lipoyl)lysine <=> [Dihydrolipoyllysine-residue acetyltransferase] S-acetyldihydrolipoyllysine + Thiamin diphosphate (R03270, EC 1.2.4.1). Catalysed by pyruvate dehydrogenase E1 component: YC6258_02919.
3. [Dihydrolipoyllysine-residue acetyltransferase] S-acetyldihydrolipoyllysine => Acetyl-CoA + Enzyme N6-(dihydrolipoyl)lysine. Acetyl-CoA + Enzyme N6-(dihydrolipoyl)lysine <=> CoA + [Dihydrolipoyllysine-residue acetyltransferase] S-acetyldihydrolipoyllysine (R02569, EC 2.3.1.12). Catalysed by pyruvate dehydrogenase E2 component (dihydrolipoyllysine-residue acetyltransferase): YC6258_02918.
  Alternative to steps 1-3: Pyruvate => Acetyl-CoA. Pyruvate + CoA + NAD+ <=> Acetyl-CoA + CO2 + NADH + H+ (R00209, EC 1.2.1.104). Catalysed by pyruvate dehydrogenase E1 component: YC6258_02919; dihydrolipoyl dehydrogenase: YC6258_03336, YC6258_05375; pyruvate dehydrogenase E2 component (dihydrolipoyllysine-residue acetyltransferase): YC6258_02918. Alternatively: 2 Reduced ferredoxin + Acetyl-CoA + CO2 + 2 H+ <=> 2 Oxidized ferredoxin + Pyruvate + CoA (R01196, EC 1.2.7.1). Catalysed by pyruvate-ferredoxin/flavodoxin oxidoreductase: YC6258_05617. Alternatively: Pyruvate + CoA + Oxidized flavodoxin <=> Acetyl-CoA + CO2 + Reduced flavodoxin (R10866, EC 1.2.8.1). Catalysed by pyruvate-ferredoxin/flavodoxin oxidoreductase: YC6258_05617.
4. Enzyme N6-(dihydrolipoyl)lysine <=> Enzyme N6-(lipoyl)lysine. Enzyme N6-(dihydrolipoyl)lysine + NAD+ <=> Enzyme N6-(lipoyl)lysine + NADH + H+ (R07618, EC 1.8.1.4). Catalysed by dihydrolipoyl dehydrogenase: YC6258_03336, YC6258_05375.

Lipoic acid biosynthesis, plants and bacteria, octanoyl-ACP => dihydrolipoyl-E2/H (module M00881, complete in this genome):
1. Octanoyl-[acp] => [Lipoyl-carrier protein E2]-N6-octanoyl-L-lysine. Octanoyl-[acp] + Lipoyl-carrier protein E2 <=> [Lipoyl-carrier protein E2]-N6-octanoyl-L-lysine + Acyl-carrier protein (R12427, EC 2.3.1.181). Catalysed by lipoyl(octanoyl) transferase: YC6258_02481.
2. [Lipoyl-carrier protein E2]-N6-octanoyl-L-lysine => Enzyme N6-(dihydrolipoyl)lysine. [Lipoyl-carrier protein E2]-N6-octanoyl-L-lysine + [Fe-S] cluster scaffold protein carrying a [4Fe-4S]2+ cluster + 2 S-Adenosyl-L-methionine + 2 Reduced [2Fe-2S] ferredoxin + 8 H+ <=> Enzyme N6-(dihydrolipoyl)lysine + [Fe-S] cluster scaffold protein + 2 Hydrogen sulfide + 4 Fe2+ + 2 L-Methionine + 2 5'-Deoxyadenosine + 2 Oxidized [2Fe-2S] ferredoxin (R12423, EC 2.8.1.8). Catalysed by lipoyl synthase: YC6258_02482.
3. From the substrate of step 1: Octanoyl-[acp] => [Glycine cleavage system H]-N6-octanoyl-L-lysine. Octanoyl-[acp] + Glycine cleavage system H <=> [Glycine cleavage system H]-N6-octanoyl-L-lysine + Acyl-carrier protein (R12428, EC 2.3.1.181). Catalysed by lipoyl(octanoyl) transferase: YC6258_02481.
4. [Glycine cleavage system H]-N6-octanoyl-L-lysine => Dihydrolipoylprotein. [Glycine cleavage system H]-N6-octanoyl-L-lysine + [Fe-S] cluster scaffold protein carrying a [4Fe-4S]2+ cluster + 2 S-Adenosyl-L-methionine + 2 Reduced [2Fe-2S] ferredoxin + 8 H+ <=> Dihydrolipoylprotein + [Fe-S] cluster scaffold protein + 2 Hydrogen sulfide + 4 Fe2+ + 2 L-Methionine + 2 5'-Deoxyadenosine + 2 Oxidized [2Fe-2S] ferredoxin (R12424, EC 2.8.1.8). Catalysed by lipoyl synthase: YC6258_02482.

Glycine cleavage system (module M00621, complete in this genome):
1. Glycine + Lipoylprotein <=> [Protein]-S8-aminomethyldihydrolipoyllysine + CO2 (R03425, EC 1.4.4.2). Catalysed by glycine cleavage system P protein (glycine dehydrogenase): YC6258_04512.
2. [Protein]-S8-aminomethyldihydrolipoyllysine + Tetrahydrofolate <=> Dihydrolipoylprotein + 5,10-Methylenetetrahydrofolate + Ammonia (R04125, EC 2.1.2.10). Catalysed by glycine cleavage system T protein (aminomethyltransferase): YC6258_04510.
3. Dihydrolipoylprotein <=> Lipoylprotein. Dihydrolipoylprotein + NAD+ <=> Lipoylprotein + NADH + H+ (R03815, EC 1.8.1.4). Catalysed by dihydrolipoyl dehydrogenase: YC6258_03336, YC6258_05375.
4. From the substrate of step 2: Glycine + Tetrahydrofolate => Ammonia + 5,10-Methylenetetrahydrofolate. Glycine + Tetrahydrofolate + NAD+ <=> 5,10-Methylenetetrahydrofolate + Ammonia + CO2 + NADH + H+ (R01221, EC 1.4.1.27). Catalysed by glycine cleavage system P protein (glycine dehydrogenase): YC6258_04512; dihydrolipoyl dehydrogenase: YC6258_03336, YC6258_05375; glycine cleavage system T protein (aminomethyltransferase): YC6258_04510; glycine cleavage system H protein: YC6258_04511.

Further reactions:
  2-Oxoglutarate + Thiamin diphosphate => 3-Carboxy-1-hydroxypropyl-ThPP. 2-Oxoglutarate + Thiamin diphosphate <=> 3-Carboxy-1-hydroxypropyl-ThPP + CO2 (R00621, EC 1.2.4.2). Catalysed by 2-oxoglutarate dehydrogenase E1 component: YC6258_03334.
  3-Carboxy-1-hydroxypropyl-ThPP + Enzyme N6-(lipoyl)lysine <=> [Dihydrolipoyllysine-residue succinyltransferase] S-succinyldihydrolipoyllysine + Thiamin diphosphate (R03316, EC 1.2.4.2). Catalysed by 2-oxoglutarate dehydrogenase E1 component: YC6258_03334.
  [Dihydrolipoyllysine-residue succinyltransferase] S-glutaryldihydrolipoyllysine => Enzyme N6-(dihydrolipoyl)lysine + Glutaryl-CoA. Glutaryl-CoA + Enzyme N6-(dihydrolipoyl)lysine <=> CoA + [Dihydrolipoyllysine-residue succinyltransferase] S-glutaryldihydrolipoyllysine (R02571, EC 2.3.1.61). Catalysed by 2-oxoglutarate dehydrogenase E2 component (dihydrolipoamide succinyltransferase): YC6258_03335.
  [Dihydrolipoyllysine-residue succinyltransferase] S-succinyldihydrolipoyllysine => Succinyl-CoA + Enzyme N6-(dihydrolipoyl)lysine. Succinyl-CoA + Enzyme N6-(dihydrolipoyl)lysine <=> CoA + [Dihydrolipoyllysine-residue succinyltransferase] S-succinyldihydrolipoyllysine (R02570, EC 2.3.1.61). Catalysed by 2-oxoglutarate dehydrogenase E2 component (dihydrolipoamide succinyltransferase): YC6258_03335.

Modules complete in this genome:
  Glycine cleavage system (M00621)
  Pyruvate oxidation, pyruvate => acetyl-CoA (M00307)
  Lipoic acid biosynthesis, plants and bacteria, octanoyl-ACP => dihydrolipoyl-E2/H (M00881)
